Glycosylphosphatidylinositol-anchor biosynthesis in Meyerozyma guilliermondii ATCC 6260

Class: Glycolipid biosynthesis. Proteins placed by automatic annotation (unreviewed entries).

Other members. Genes: PGUG_00211 (A5DAA6), PGUG_00967 (A5DCG2), PGUG_00987 (A5DCI2), PGUG_01294 (A5DDE3), PGUG_01762 (A5DER1), PGUG_02171 (A5DFX0), PGUG_02411 (A5DGL0), PGUG_02460 (A5DGQ9), PGUG_02665 (A5DHB4), PGUG_03013 (A5DIB2), PGUG_03106 (A5DIK5), PGUG_03822 (A5DKM1), PGUG_03883 (A5DKT2), PGUG_04579 (A5DMS8), PGUG_04812 (A5DNG1), PGUG_05421 (A5DQ70)
